Glyoxylate and dicarboxylate metabolism in Methanosarcina vacuolata Z-761
Subsystem of KBase model GCF_000969905.1, a genome-scale metabolic model of Methanosarcina vacuolata Z-761. It holds 5 reactions and 5 genes.
The model file names no subsystems; reactions are grouped by the subsystem or pathway that their identifiers have in BiGG, VMH, KEGG or MetaCyc, so a group may be only a fragment of its pathway.

1. (R,R)-tartrate hydro-lyase (oxaloacetate-forming), EC 4.2.1.32
   Tartrate → H2O + Oxaloacetate  (cytosol)
   Genes: MSVAZ_RS09045 or MSVAZ_RS09040
   KEGG R00339

2. aldehyde dehydrogenase (glyoxylate, NAD)
   H2O + NAD + Glyoxalate ⇌ NADH + 2 H+ + Oxalate  (cytosol)
   Genes: MSVAZ_RS09255

3. hydrogen-peroxide:hydrogen-peroxide oxidoreductase, EC 1.11.1.21, 1.11.1.6
   2 H2O2 ⇌ 2 H2O + O2  (cytosol)
   Genes: katG [MSVAZ_RS15930]
   KEGG R00009

4. Formate:NAD+ oxidoreductase, EC 1.17.1.9, 1.2.1.2
   NAD + Formate → NADH + CO2  (cytosol)
   Genes: fdhD [MSVAZ_RS07415] and fdhD [MSVAZ_RS02715]
   KEGG R00519

5. hydroxypyruvate carboxy-lyase (glycolaldehyde-forming), EC 4.1.1.40
   CO2 + Glycolaldehyde → H+ + Hydroxypyruvate  (cytosol)
   KEGG R01393

Genes: MSVAZ_RS09045, MSVAZ_RS09040, MSVAZ_RS09255, katG, fdhD